One subsystem of EMBL GEMs Salinibacillus kushneri CGMCC 1 3566, a genome-scale metabolic model of Salinibacillus kushneri CGMCC 1 3566: 51 reactions and 32 genes.
The model file names no subsystems; reactions are grouped by the subsystem or pathway that their identifiers have in BiGG, VMH, KEGG or MetaCyc, so a group may be only a fragment of its pathway.

1. Acyl-CoA dehydrogenase (butanoyl-CoA), EC 1.3.99.3
   Butanoyl-CoA + FAD <=> Crotonoyl-CoA + FADH2  (cytosol)
   Genes: WP_093131462.1 or WP_093132968.1 or WP_093133428.1

2. 3-hydroxyacyl-CoA dehydratase (3-hydroxybutanoyl-CoA), EC 4.2.1.55
   (S)-3-Hydroxybutanoyl-CoA <=> Crotonoyl-CoA + H2O  (cytosol)
   Genes: WP_093131300.1 or WP_093131464.1 or WP_093133452.1 or WP_093134884.1

3. Acyl-CoA dehydrogenase (hexanoyl-CoA), EC 1.3.99.3
   FAD + Hexanoyl-CoA (n-C6:0CoA) <=> FADH2 + Trans-Hex-2-enoyl-CoA  (cytosol)
   Genes: WP_093131462.1 or WP_093132968.1 or WP_093133428.1

4. 3-hydroxyacyl-CoA dehydratase (3-hydroxyhexanoyl-CoA), EC 4.2.1.74
   (S)-3-Hydroxyhexanoyl-CoA <=> H2O + Trans-Hex-2-enoyl-CoA  (cytosol)
   Genes: WP_093131300.1 or WP_093131464.1 or WP_093133452.1 or WP_093133661.1 or WP_093134884.1 or WP_093135979.1

5. Acyl-CoA dehydrogenase (octanoyl-CoA), EC 1.3.99.3
   FAD + Octanoyl-CoA (n-C8:0CoA) <=> FADH2 + Trans-Oct-2-enoyl-CoA  (cytosol)
   Genes: WP_093131462.1 or WP_093132968.1 or WP_093133428.1

6. 3-hydroxyacyl-CoA dehydratase (3-hydroxyoctanoyl-CoA), EC 4.2.1.74
   (S)-3-Hydroxyoctanoyl-CoA <=> H2O + Trans-Oct-2-enoyl-CoA  (cytosol)
   Genes: WP_093131300.1 or WP_093131464.1 or WP_093133452.1 or WP_093133661.1 or WP_093134884.1 or WP_093135979.1

7. Acyl-CoA dehydrogenase (dodecanoyl-CoA), EC 1.3.99.3
   Dodecanoyl-CoA (n-C12:0CoA) + FAD => Trans-Dodec-2-enoyl-CoA + FADH2  (cytosol)
   Genes: WP_093131462.1 or WP_093132968.1 or WP_093133428.1

8. 3-hydroxyacyl-CoA dehydratase (3-hydroxydodecanoyl-CoA), EC 4.2.1.74
   (S)-3-Hydroxydodecanoyl-CoA <=> Trans-Dodec-2-enoyl-CoA + H2O  (cytosol)
   Genes: WP_093131300.1 or WP_093131464.1 or WP_093133452.1 or WP_093134884.1

9. Acyl-CoA dehydrogenase (tetradecanoyl-CoA), EC 1.3.99.3
   FAD + Tetradecanoyl-CoA (n-C14:0CoA) <=> FADH2 + Trans-Tetradec-2-enoyl-CoA  (cytosol)
   Genes: WP_093131462.1 or WP_093132968.1 or WP_093133428.1

10. 3-cis-2-trans-enoyl-CoA isomerase, EC 5.3.3.8
   Tetradecenoyl-CoA (n-C14:1CoA) <=> Trans-Tetradec-2-enoyl-CoA  (cytosol)
   Genes: WP_093131300.1 or WP_093131464.1 or WP_093133452.1 or WP_093134884.1 or WP_093136272.1

11. 3-hydroxyacyl-CoA dehydratase (3-hydroxytetradecanoyl-CoA), EC 4.2.1.74
   (S)-3-Hydroxytetradecanoyl-CoA <=> H2O + Trans-Tetradec-2-enoyl-CoA  (cytosol)
   Genes: WP_093131300.1 or WP_093131464.1 or WP_093133452.1 or WP_093133661.1 or WP_093134884.1 or WP_093135979.1

12. Acyl-CoA dehydrogenase (octadecanoyl-CoA)
   FAD + Stearoyl-CoA (n-C18:0CoA) <=> FADH2 + Trans-Octadec-2-enoyl-CoA  (cytosol)
   Genes: WP_093131462.1 or WP_093132968.1 or WP_093133428.1

13. 3-cis-2-trans-enoyl-CoA isomerase, EC 5.3.3.8
   Octadecenoyl-CoA (n-C18:1CoA) <=> Trans-Octadec-2-enoyl-CoA  (cytosol)
   Genes: WP_093131300.1 or WP_093131464.1 or WP_093133452.1 or WP_093134884.1 or WP_093136272.1

14. 3-hydroxyacyl-CoA dehydratase (3-hydroxyoctadecanoyl-CoA), EC 4.2.1.134
   (S)-3-Hydroxyoctadecanoyl-CoA <=> H2O + Trans-Octadec-2-enoyl-CoA  (cytosol)
   Genes: WP_093131300.1 or WP_093131464.1 or WP_093133452.1 or WP_093134884.1

15. 3-cis-2-trans-enoyl-CoA isomerase, EC 5.3.3.8
   Hexadecenoyl-CoA (n-C16:1CoA) <=> Trans-Hexadec-2-enoyl-CoA  (cytosol)
   Genes: WP_093131300.1 or WP_093131464.1 or WP_093133452.1 or WP_093134884.1 or WP_093136272.1

16. Acyl-CoA dehydrogenase (hexadecanoyl-CoA), EC 1.3.99.3
   FAD + Palmitoyl-CoA (n-C16:0CoA) <=> FADH2 + Trans-Hexadec-2-enoyl-CoA  (cytosol)
   Genes: WP_093131462.1 or WP_093132968.1 or WP_093133428.1

17. 3-hydroxyacyl-CoA dehydratase (3-hydroxyhexadecanoyl-CoA), EC 4.2.1.74
   (S)-3-Hydroxyhexadecanoyl-CoA <=> H2O + Trans-Hexadec-2-enoyl-CoA  (cytosol)
   Genes: WP_093131300.1 or WP_093131464.1 or WP_093133452.1 or WP_093133661.1 or WP_093134884.1 or WP_093135979.1

18. Acetyl-CoA C-acetyltransferase, EC 2.3.1.9
   2 Acetyl-CoA <=> Acetoacetyl-CoA + CoA  (cytosol)
   Genes: WP_093131460.1 or WP_093131810.1 or WP_093133204.1 or WP_093133444.1 or WP_093134878.1

19. 3-hydroxyacyl-CoA dehydrogenase (acetoacetyl-CoA), EC 1.1.1.35
   Acetoacetyl-CoA + H+ + NADH <=> (S)-3-Hydroxybutanoyl-CoA + NAD+  (cytosol)
   Genes: WP_093131466.1 or WP_093131644.1

20. 3-hydroxyacyl-CoA dehydrogenase (acetoacetyl-CoA), EC 1.1.1.35
   (S)-3-Hydroxybutanoyl-CoA + NAD+ => Acetoacetyl-CoA + H+ + NADH  (cytosol)
   Genes: WP_093134816.1 or WP_093136272.1

21. 3-ketoacyl-CoA thiolase, EC 2.3.1.9
   Acetoacetyl-CoA + CoA => 2 Acetyl-CoA  (cytosol)
   Genes: WP_093134878.1

22. Acetyl-CoA C-acyltransferase (butanoyl-CoA) (r), EC 2.3.1.9
   Acetyl-CoA + Butanoyl-CoA <=> 3-Oxohexanoyl-CoA + CoA  (cytosol)
   Genes: WP_093130879.1 or WP_093131460.1 or WP_093131810.1 or WP_093134878.1

23. 3-hydroxyacyl-CoA dehydrogenase (3-oxohexanoyl-CoA), EC 1.1.1.35
   3-Oxohexanoyl-CoA + H+ + NADH <=> (S)-3-Hydroxyhexanoyl-CoA + NAD+  (cytosol)
   Genes: WP_093130881.1 or WP_093131466.1 or WP_093131644.1

24. 3-hydroxyacyl-CoA dehydrogenase (3-oxohexanoyl-CoA), EC 1.1.1.35
   (S)-3-Hydroxyhexanoyl-CoA + NAD+ => 3-Oxohexanoyl-CoA + H+ + NADH  (cytosol)
   Genes: WP_093134816.1 or WP_093136272.1

25. Acetyl-CoA C-acyltransferase (hexanoyl-CoA) (r), EC 2.3.1.9
   Acetyl-CoA + Hexanoyl-CoA (n-C6:0CoA) <=> 3-Oxooctanoyl-CoA + CoA  (cytosol)
   Genes: WP_093130879.1 or WP_093131460.1 or WP_093134878.1

26. 3-hydroxyacyl-CoA dehydrogenase (3-oxooctanoyl-CoA), EC 1.1.1.35
   3-Oxooctanoyl-CoA + H+ + NADH <=> (S)-3-Hydroxyoctanoyl-CoA + NAD+  (cytosol)
   Genes: WP_093130881.1 or WP_093131466.1 or WP_093131644.1

27. 3-hydroxyacyl-CoA dehydrogenase (3-oxooctanoyl-CoA), EC 1.1.1.35
   (S)-3-Hydroxyoctanoyl-CoA + NAD+ => 3-Oxooctanoyl-CoA + H+ + NADH  (cytosol)
   Genes: WP_093134816.1 or WP_093136272.1

28. Acetyl-CoA C-acyltransferase (octanoyl-CoA) (r), EC 2.3.1.9
   Acetyl-CoA + Octanoyl-CoA (n-C8:0CoA) <=> 3-Oxodecanoyl-CoA + CoA  (cytosol)
   Genes: WP_093130879.1 or WP_093131460.1 or WP_093134878.1

29. 3-hydroxyacyl-CoA dehydrogenase (3-oxodecanoyl-CoA), EC 1.1.1.35
   3-Oxodecanoyl-CoA + H+ + NADH <=> (S)-3-Hydroxydecanoyl-CoA + NAD+  (cytosol)
   Genes: WP_093130881.1 or WP_093131466.1 or WP_093131644.1

30. 3-hydroxyacyl-CoA dehydratase (3-hydroxydecanoyl-CoA), EC 4.2.1.74
   (S)-3-Hydroxydecanoyl-CoA <=> Trans-Dec-2-enoyl-CoA + H2O  (cytosol)
   Genes: WP_093131300.1 or WP_093131464.1 or WP_093133452.1 or WP_093133661.1 or WP_093134884.1 or WP_093135979.1

31. Acyl-CoA dehydrogenase (decanoyl-CoA), EC 1.3.99.3
   Decanoyl-CoA (n-C10:0CoA) + FAD <=> Trans-Dec-2-enoyl-CoA + FADH2  (cytosol)
   Genes: WP_093131462.1 or WP_093132968.1 or WP_093133428.1

32. 3-hydroxyacyl-CoA dehydrogenase (3-oxodecanoyl-CoA), EC 1.1.1.35
   (S)-3-Hydroxydecanoyl-CoA + NAD+ => 3-Oxodecanoyl-CoA + H+ + NADH  (cytosol)
   Genes: WP_093134816.1 or WP_093136272.1

33. Acetyl-CoA C-acyltransferase (dodecanoyl-CoA) (r), EC 2.3.1.9
   Acetyl-CoA + Dodecanoyl-CoA (n-C12:0CoA) <=> 3-Oxotetradecanoyl-CoA + CoA  (cytosol)
   Genes: WP_093131460.1 or WP_093134878.1

34. 3-hydroxyacyl-CoA dehydrogenase (3-oxotetradecanoyl-CoA), EC 1.1.1.35
   3-Oxotetradecanoyl-CoA + H+ + NADH <=> (S)-3-Hydroxytetradecanoyl-CoA + NAD+  (cytosol)
   Genes: WP_093130881.1 or WP_093131466.1 or WP_093131644.1

35. 3-hydroxyacyl-CoA dehydrogenase (3-oxotetradecanoyl-CoA), EC 1.1.1.35
   (S)-3-Hydroxytetradecanoyl-CoA + NAD+ => 3-Oxotetradecanoyl-CoA + H+ + NADH  (cytosol)
   Genes: WP_093134816.1 or WP_093136272.1

36. Acetyl-CoA C-acyltransferase (tetradecanoyl-CoA) (r), EC 2.3.1.9
   Acetyl-CoA + Tetradecanoyl-CoA (n-C14:0CoA) <=> 3-Oxohexadecanoyl-CoA + CoA  (cytosol)
   Genes: WP_093130879.1 or WP_093131460.1 or WP_093134878.1

37. 3-hydroxyacyl-CoA dehydrogenase (3-oxohexadecanoyl-CoA), EC 1.1.1.35
   3-Oxohexadecanoyl-CoA + H+ + NADH <=> (S)-3-Hydroxyhexadecanoyl-CoA + NAD+  (cytosol)
   Genes: WP_093130881.1 or WP_093131466.1 or WP_093131644.1

38. 3-hydroxyacyl-CoA dehydrogenase (3-oxohexadecanoyl-CoA), EC 1.1.1.35
   (S)-3-Hydroxyhexadecanoyl-CoA + NAD+ => 3-Oxohexadecanoyl-CoA + H+ + NADH  (cytosol)
   Genes: WP_093134816.1 or WP_093136272.1

39. Acetyl-CoA acyltransferase (hexadecanoyl-CoA), (r)
   3-Oxooctadecanoyl-CoA + CoA <=> Acetyl-CoA + Palmitoyl-CoA (n-C16:0CoA)  (cytosol)
   Genes: WP_093131460.1 or WP_093134878.1

40. Acetyl-CoA carboxylase, EC 6.4.1.2
   Acetyl-CoA + ATP + Bicarbonate => ADP + H+ + Malonyl-CoA + Phosphate  (cytosol)
   Genes: (WP_093133667.1 and WP_093134800.1) or (WP_093134937.1 and WP_093134940.1 and WP_093136112.1 and WP_093136114.1 and WP_093136771.1)

41. Malonyl-CoA-ACP transacylase, EC 2.3.1.86
   Acyl carrier protein + Malonyl-CoA <=> CoA + Malonyl-[acyl-carrier protein]  (cytosol)

42. Beta-ketoacyl-ACP synthase, EC 2.3.1.86
   Acetyl-ACP + H+ + Malonyl-[acyl-carrier protein] => Acyl carrier protein + Acetoacetyl-ACP + CO2  (cytosol)
   Genes: WP_093131402.1 or WP_093131410.1

43. Acetyl-CoA ACP transacylase, EC 2.3.1.86
   Acyl carrier protein + Acetyl-CoA <=> Acetyl-ACP + CoA  (cytosol)
   Genes: WP_093131402.1 or WP_093131410.1 or (WP_093131410.1 and WP_093136357.1)

44. Beta-ketoacyl-ACP synthase (2), EC 2.3.1.180
   Acetyl-CoA + H+ + Malonyl-[acyl-carrier protein] => Acetoacetyl-ACP + CO2 + CoA  (cytosol)
   Genes: WP_093131402.1 or WP_093131410.1

45. 3-hydroxy-myristoyl-ACP synthesis
   Dodecanoyl-ACP (n-C12:0ACP) + 2 H+ + Malonyl-[acyl-carrier protein] + NADPH => (R)-3-Hydroxytetradecanoyl-[acyl-carrier protein] + Acyl carrier protein + CO2 + NADP+  (cytosol)
   Genes: WP_093131402.1 and WP_093131648.1

46. Malonyl-ACP decarboxylase, EC 4.1.1.87
   H+ + Malonyl-[acyl-carrier protein] => Acetyl-ACP + CO2  (cytosol)
   Genes: WP_093131402.1 or WP_093131410.1 or WP_093137430.1

47. Acetyl-CoA C-acyltransferase (decanoyl-CoA) (r), EC 2.3.1.9
   3-Oxododecanoyl-CoA + CoA => Acetyl-CoA + Decanoyl-CoA (n-C10:0CoA)  (cytosol)
   Genes: WP_093131460.1 or WP_093134878.1

48. 3-hydroxyacyl-CoA dehydrogenase (3-oxododecanoyl-CoA), EC 1.1.1.35
   3-Oxododecanoyl-CoA + H+ + NADH <=> (S)-3-Hydroxydodecanoyl-CoA + NAD+  (cytosol)
   Genes: WP_093130881.1 or WP_093131466.1 or WP_093131644.1

49. 3-hydroxyacyl-CoA dehydrogenase (3-oxododecanoyl-CoA), EC 1.1.1.35
   (S)-3-Hydroxydodecanoyl-CoA + NAD+ => 3-Oxododecanoyl-CoA + H+ + NADH  (cytosol)
   Genes: WP_093134816.1 or WP_093136272.1

50. 3-hydroxyacyl-CoA dehydrogenase (3-oxooctadecanoyl-CoA), peroxisomal, EC 1.1.1.35
   3-Oxooctadecanoyl-CoA + H+ + NADH <=> (S)-3-Hydroxyoctadecanoyl-CoA + NAD+  (cytosol)
   Genes: WP_093131466.1 or WP_093131644.1

51. 3-hydroxyacyl-CoA dehydrogenase (3-oxooctadecanoyl-CoA), EC 1.1.1.35
   (S)-3-Hydroxyoctadecanoyl-CoA + NAD+ => 3-Oxooctadecanoyl-CoA + H+ + NADH  (cytosol)
   Genes: WP_093136272.1

Genes: WP_093131460.1, WP_093131810.1, WP_093133204.1, WP_093133444.1, WP_093134878.1, WP_093130879.1, WP_093133667.1, WP_093134800.1, WP_093134937.1, WP_093134940.1, WP_093136112.1, WP_093136114.1, WP_093136771.1, WP_093131462.1, WP_093132968.1, WP_093133428.1, WP_093131402.1, WP_093131410.1, WP_093136357.1, WP_093131300.1, WP_093131464.1, WP_093133452.1, WP_093134884.1, WP_093136272.1, WP_093133661.1, WP_093135979.1, WP_093131466.1, WP_093131644.1, WP_093134816.1, WP_093130881.1, WP_093131648.1, WP_093137430.1

Subsystem: Membrane Lipid Metabolism